Fatty acid beta-oxidation in Pseudocercospora fuligena

Class: Lipid metabolism. Proteins placed by automatic annotation (unreviewed entries).

Member: enoyl-CoA hydratase 2 (EC 4.2.1.119); (3R)-hydroxyacyl-CoA dehydrogenase (EC 1.1.1.n12). Genes: HII31_00076 (A0A8H6RWR1)
  a (3R)-3-hydroxyacyl-CoA = a (2E)-enoyl-CoA + H2O [RHEA:26526]
  a (3R)-3-hydroxyacyl-CoA + NAD(+) = a 3-oxoacyl-CoA + NADH + H(+) [RHEA:32711]
Other members. Genes: HII31_03802 (A0A8H6RQA1), HII31_02434 (A0A8H6RSA0), HII31_07554 (A0A8H6VK67)
